Lipoprotein biosynthesis (diacylglyceryl transfer) in Labilibaculum antarcticum

Class: Protein modification. Proteins placed by automatic annotation (unreviewed entries).

Member: phosphatidylglycerol--prolipoprotein diacylglyceryl transferase (EC 2.5.1.145). Genes: lgt (ALGA_3960, A0A1Y1CQN5)
  L-cysteinyl-[prolipoprotein] + a 1,2-diacyl-sn-glycero-3-phospho-(1'-sn-glycerol) = an S-1,2-diacyl-sn-glyceryl-L-cysteinyl-[prolipoprotein] + sn-glycerol 1-phosphate + H(+) [RHEA:56712]
